A KEGG organism pathway
Organism: Bombus affinis (rusty patched bumble bee) (Eukaryotes > Animals > Insects > Hymenoptera)
The steps and any description are KEGG's general ones. This genome's genes are matched to them by orthology.

[Interactions and regulation (reference wiring, genes placed by orthology)]
raptor binds Tor.
Tor binds Lst8.
The complex of raptor + Tor + Lst8 inhibits the complex of Atg1 + Atg13 + Atg101 by phosphorylation.
The complex of raptor + Tor + Lst8 activates Tap42.
Tap42 activates mts.
mts inhibits the complex of Atg1 + Atg13 + Atg101 by dephosphorylation.
Atg1 activates Atg13.
Atg13 binds Atg101.
Pi3K59F activates 1-Phosphatidyl-D-myo-inositol by phosphorylation.
Atg10 activates Atg12.
Atg5 binds Atg12.
Atg16 binds the complex of Atg12 + Atg5.
The complex of Atg16 + Atg12 + Atg5 indirectly activates Atg8a.
The complex of Atg16 + Atg12 + Atg5 activates Atg3.
Atg3 activates Atg8a.
Atg4b/Atg4a activates Atg8a.
Atg4b/Atg4a inhibits the complex of Atg8a + Phosphatidylethanolamine.
Atg7 activates Atg12 and Atg8a.

[Genes]
raptor (126917793): regulatory-associated protein of mTOR isoform X1 [K07204]
Tor (126918033): serine/threonine-protein kinase mTOR [K07203; EC 2.7.11.1]
Lst8 (126922263): target of rapamycin complex subunit lst8 [K08266]
Atg1 (126916314): serine/threonine-protein kinase unc-51 isoform X1 [K08269; EC 2.7.11.1]
Atg13 (126917674): autophagy-related protein 13 isoform X1 [K08331]
Atg101 (126919961): autophagy-related protein 101 [K19730]
Tap42 (126928816): immunoglobulin-binding protein 1 [K17606]
mts (126914977): serine/threonine-protein phosphatase 2A catalytic subunit alpha isoform [K04382; EC 3.1.3.16]
Atg9 (126925227): autophagy-related protein 9A isoform X1 [K17907]
Atg2 (126922210): autophagy-related protein 2 homolog B [K17906]
Atg18a (126917256): WD repeat domain phosphoinositide-interacting protein 2 isoform X1 [K17908]
Atg6 (126922343): beclin-1-like protein isoform X1 [K08334]
Pi3K59F (126915801): phosphatidylinositol 3-kinase catalytic subunit type 3 isoform X1 [K00914; EC 2.7.1.137]
Vps15 (126919718): phosphoinositide 3-kinase regulatory subunit 4 isoform X1 [K08333; EC 2.7.11.1]
Atg12 (126923013): autophagy protein 12-like [K08336]
Atg5 (126916790): autophagy protein 5 [K08339]
Atg16 (126920757): autophagy-related protein 16-1 isoform X1 [K17890]
Atg7 (126925443): uncharacterized protein LOC126925443 isoform X1 [K08337]
Atg10 (126917088): ubiquitin-like-conjugating enzyme ATG10 [K17888]
Atg3 (126919706): ubiquitin-like-conjugating enzyme ATG3 [K08343]
Atg8a (126922961): gamma-aminobutyric acid receptor-associated protein [K08341]
Atg4b (126917253): cysteine protease ATG4D isoform X1 [K08342; EC 3.4.22.-]
Atg4a (126919332): cysteine protease ATG4B isoform X1 [K08342; EC 3.4.22.-]

This pathway is Autophagy - other - Bombus affinis (rusty patched bumble bee).
KEGG pathway baff04136
Class: Cellular Processes > Transport and catabolism
